AMP biosynthesis via salvage pathway in Rodentibacter ratti

Class: Purine metabolism. Proteins placed by automatic annotation (unreviewed entries).

Sub-pathway: AMP from ADP
Step 1 of 1: adenylate kinase (EC 2.7.4.3). Genes: adk (BKG92_08015, A0A1V3KW83)
  AMP + ATP = 2 ADP [RHEA:12973]

Sub-pathway: AMP from adenine
Step 1 of 1: adenine phosphoribosyltransferase (EC 2.4.2.7). Genes: apt (BKG92_04670, A0A1V3LAT0)
  AMP + diphosphate = 5-phospho-alpha-D-ribose 1-diphosphate + adenine [RHEA:16609]
